# Phytohormone action > jasmonic acid > biosynthesis

Organism: Tarenaya hassleriana
Source: MapMan bin assignment (PLAZA 5.0)

Phytohormone action > jasmonic acid > biosynthesis > phospholipase A (DAD1) (3):
THA.LOC104827682 THA.LOC104803081 THA.LOC104817189

Phytohormone action > jasmonic acid > biosynthesis > 13-lipoxygenase (LOX) (3):
- THA.LOC104808056
- THA.LOC104808057
- THA.LOC104812216

Phytohormone action > jasmonic acid > biosynthesis > allene oxidase synthase (AOS) (3):
- THA.LOC104803399
- THA.LOC104806952
- THA.LOC104819457

Phytohormone action > jasmonic acid > biosynthesis > allene oxidase cyclase (AOC) (3):
- THA.LOC104824037
- THA.LOC104805247
- THA.LOC104825709

Phytohormone action > jasmonic acid > biosynthesis > oxophytodienoate export protein (JASSY) (2):
- THA.LOC104822153
- THA.LOC104822970

Phytohormone action > jasmonic acid > biosynthesis > oxophytodienoate reductase (OPR3) (3):
THA.LOC104826586, THA.LOC104808887, THA.LOC104808886

Phytohormone action > jasmonic acid > biosynthesis > OPC-8:CoA synthetase (ACS) (4):
THA.LOC104813760, THA.LOC104811456, THA.LOC104811455, THA.LOC104809728

Phytohormone action > jasmonic acid > biosynthesis > OPC-8:CoA oxidase (ACX1) (4):
- THA.LOC104812770
- THA.LOC104814467
- THA.LOC104806669
- THA.LOC104815504

Phytohormone action > jasmonic acid > biosynthesis > acyl-CoA thioesterase (ACH) (1):
THA.LOC104814102

Identifier: 11.7.1
Parent bin: Phytohormone action > jasmonic acid
Child terms with annotated genes: Phytohormone action > jasmonic acid > biosynthesis > phospholipase A (DAD1) (3); Phytohormone action > jasmonic acid > biosynthesis > 13-lipoxygenase (LOX) (3); Phytohormone action > jasmonic acid > biosynthesis > allene oxidase synthase (AOS) (3); Phytohormone action > jasmonic acid > biosynthesis > allene oxidase cyclase (AOC) (3); Phytohormone action > jasmonic acid > biosynthesis > oxophytodienoate export protein (JASSY) (2); Phytohormone action > jasmonic acid > biosynthesis > oxophytodienoate reductase (OPR3) (3); Phytohormone action > jasmonic acid > biosynthesis > OPC-8:CoA synthetase (ACS) (4); Phytohormone action > jasmonic acid > biosynthesis > OPC-8:CoA oxidase (ACX1) (4); Phytohormone action > jasmonic acid > biosynthesis > acyl-CoA thioesterase (ACH) (1)
